# Fatty acid biosynthesis - Neobacillus drentensis
KEGG pathway ndt00061
Organism: Neobacillus drentensis (Prokaryotes > Bacteria > Bacilli > Neobacillus)
Derived from the reference map by orthology, which does not show that the pathway is active here.
Class: Metabolism > Lipid metabolism

## Fatty acid biosynthesis, elongation (module M00083, complete in this genome)
1. Acetyl-[acyl-carrier protein] + Malonyl-[acyl-carrier protein] => Acetoacetyl-[acp]. Acetyl-[acyl-carrier protein] + Malonyl-[acyl-carrier protein] <=> Acetoacetyl-[acp] + CO2 + Acyl-carrier protein (R04355, EC 2.3.1.179). Catalysed by 3-oxoacyl-[acyl-carrier-protein] synthase II: fabF (L1999_06290), fabF (L1999_02460), fabF (L1999_03260).
2. Acetoacetyl-[acp] <=> (3R)-3-Hydroxybutanoyl-[acyl-carrier protein]. (3R)-3-Hydroxybutanoyl-[acyl-carrier protein] + NADP+ <=> Acetoacetyl-[acp] + NADPH + H+ (R04533, EC 1.1.1.100). Catalysed by 3-oxoacyl-[acyl-carrier protein] reductase: L1999_05645, fabG (L1999_08530), L1999_08845, L1999_09085, fabG (L1999_10680), fabG (L1999_11780), L1999_19575, L1999_24585.
3. (3R)-3-Hydroxybutanoyl-[acyl-carrier protein] <=> But-2-enoyl-[acyl-carrier protein]. (3R)-3-Hydroxybutanoyl-[acyl-carrier protein] <=> But-2-enoyl-[acyl-carrier protein] + H2O (R04428, EC 4.2.1.59). Catalysed by 3-hydroxyacyl-[acyl-carrier-protein] dehydratase: fabZ (L1999_28200).
4. But-2-enoyl-[acyl-carrier protein] <=> Butyryl-[acp]. Butyryl-[acp] + NAD+ <=> But-2-enoyl-[acyl-carrier protein] + NADH + H+ (R04429, EC 1.3.1.9). Catalysed by enoyl-[acyl-carrier protein] reductase I: fabI (L1999_06440); enoyl-[acyl-carrier protein] reductase II: L1999_29020. Alternatively: Butyryl-[acp] + NADP+ <=> But-2-enoyl-[acyl-carrier protein] + NADPH + H+ (R04430, EC 1.3.1.10, 1.3.1.104). Catalysed by enoyl-[acyl-carrier protein] reductase I: fabI; enoyl-[acyl-carrier protein] reductase III: fabL (L1999_05165).
5. Butyryl-[acp] + Malonyl-[acyl-carrier protein] => 3-Oxohexanoyl-[acp]. Butyryl-[acp] + Malonyl-[acyl-carrier protein] <=> 3-Oxohexanoyl-[acp] + CO2 + Acyl-carrier protein (R04952, EC 2.3.1.179). Catalysed by 3-oxoacyl-[acyl-carrier-protein] synthase II: fabF.
6. 3-Oxohexanoyl-[acp] <=> (3R)-3-Hydroxyhexanoyl-[acyl-carrier protein]. (3R)-3-Hydroxyhexanoyl-[acyl-carrier protein] + NADP+ <=> 3-Oxohexanoyl-[acp] + NADPH + H+ (R04953, EC 1.1.1.100). Catalysed by 3-oxoacyl-[acyl-carrier protein] reductase: L1999_05645, fabG, L1999_08845, L1999_09085, L1999_19575, L1999_24585.
7. (3R)-3-Hydroxyhexanoyl-[acyl-carrier protein] <=> trans-Hex-2-enoyl-[acp]. (3R)-3-Hydroxyhexanoyl-[acyl-carrier protein] <=> trans-Hex-2-enoyl-[acp] + H2O (R04954, EC 4.2.1.59). Catalysed by 3-hydroxyacyl-[acyl-carrier-protein] dehydratase: fabZ.
8. trans-Hex-2-enoyl-[acp] <=> Hexanoyl-[acp]. Hexanoyl-[acp] + NAD+ <=> trans-Hex-2-enoyl-[acp] + NADH + H+ (R04955, EC 1.3.1.9). Catalysed by enoyl-[acyl-carrier protein] reductase I: fabI; enoyl-[acyl-carrier protein] reductase II: L1999_29020. Alternatively: Hexanoyl-[acp] + NADP+ <=> trans-Hex-2-enoyl-[acp] + NADPH + H+ (R04956, EC 1.3.1.10, 1.3.1.104). Catalysed by enoyl-[acyl-carrier protein] reductase I: fabI; enoyl-[acyl-carrier protein] reductase III: fabL.
9. Hexanoyl-[acp] + Malonyl-[acyl-carrier protein] => 3-Oxooctanoyl-[acp]. Hexanoyl-[acp] + Malonyl-[acyl-carrier protein] <=> 3-Oxooctanoyl-[acp] + CO2 + Acyl-carrier protein (R04957, EC 2.3.1.179). Catalysed by 3-oxoacyl-[acyl-carrier-protein] synthase II: fabF.
10. 3-Oxooctanoyl-[acp] <=> (3R)-3-Hydroxyoctanoyl-[acyl-carrier protein]. (3R)-3-Hydroxyoctanoyl-[acyl-carrier protein] + NADP+ <=> 3-Oxooctanoyl-[acp] + NADPH + H+ (R04536, EC 1.1.1.100). Catalysed by 3-oxoacyl-[acyl-carrier protein] reductase: L1999_05645, fabG, L1999_08845, L1999_09085, L1999_19575, L1999_24585.
11. (3R)-3-Hydroxyoctanoyl-[acyl-carrier protein] <=> trans-Oct-2-enoyl-[acp]. (3R)-3-Hydroxyoctanoyl-[acyl-carrier protein] <=> trans-Oct-2-enoyl-[acp] + H2O (R04537, EC 4.2.1.59). Catalysed by 3-hydroxyacyl-[acyl-carrier-protein] dehydratase: fabZ.
12. trans-Oct-2-enoyl-[acp] <=> Octanoyl-[acp]. Octanoyl-[acp] + NAD+ <=> trans-Oct-2-enoyl-[acp] + NADH + H+ (R04958, EC 1.3.1.9). Catalysed by enoyl-[acyl-carrier protein] reductase I: fabI; enoyl-[acyl-carrier protein] reductase II: L1999_29020. Alternatively: Octanoyl-[acp] + NADP+ <=> trans-Oct-2-enoyl-[acp] + NADPH + H+ (R04959, EC 1.3.1.10, 1.3.1.104). Catalysed by enoyl-[acyl-carrier protein] reductase I: fabI; enoyl-[acyl-carrier protein] reductase III: fabL.
13. Octanoyl-[acp] + Malonyl-[acyl-carrier protein] => 3-Oxodecanoyl-[acp]. Octanoyl-[acp] + Malonyl-[acyl-carrier protein] <=> 3-Oxodecanoyl-[acp] + CO2 + Acyl-carrier protein (R04960, EC 2.3.1.179). Catalysed by 3-oxoacyl-[acyl-carrier-protein] synthase II: fabF.
14. 3-Oxodecanoyl-[acp] <=> (3R)-3-Hydroxydecanoyl-[acyl-carrier protein]. (3R)-3-Hydroxydecanoyl-[acyl-carrier protein] + NADP+ <=> 3-Oxodecanoyl-[acp] + NADPH (R04534, EC 1.1.1.100). Catalysed by 3-oxoacyl-[acyl-carrier protein] reductase: L1999_05645, fabG, L1999_08845, L1999_09085, L1999_19575, L1999_24585.
15. (3R)-3-Hydroxydecanoyl-[acyl-carrier protein] <=> trans-Dec-2-enoyl-[acp]. (3R)-3-Hydroxydecanoyl-[acyl-carrier protein] <=> trans-Dec-2-enoyl-[acp] + H2O (R04535, EC 4.2.1.59). Catalysed by 3-hydroxyacyl-[acyl-carrier-protein] dehydratase: fabZ.
16. trans-Dec-2-enoyl-[acp] <=> Decanoyl-[acp]. Decanoyl-[acp] + NAD+ <=> trans-Dec-2-enoyl-[acp] + NADH + H+ (R04961, EC 1.3.1.9). Catalysed by enoyl-[acyl-carrier protein] reductase I: fabI; enoyl-[acyl-carrier protein] reductase II: L1999_29020. Alternatively: Decanoyl-[acp] + NADP+ <=> trans-Dec-2-enoyl-[acp] + NADPH + H+ (R04962, EC 1.3.1.10, 1.3.1.104). Catalysed by enoyl-[acyl-carrier protein] reductase I: fabI; enoyl-[acyl-carrier protein] reductase III: fabL.
17. Decanoyl-[acp] + Malonyl-[acyl-carrier protein] => 3-Oxododecanoyl-[acp]. Decanoyl-[acp] + Malonyl-[acyl-carrier protein] <=> 3-Oxododecanoyl-[acp] + CO2 + Acyl-carrier protein (R04963, EC 2.3.1.179). Catalysed by 3-oxoacyl-[acyl-carrier-protein] synthase II: fabF.
18. 3-Oxododecanoyl-[acp] <=> (3R)-3-Hydroxydodecanoyl-[acyl-carrier protein]. (3R)-3-Hydroxydodecanoyl-[acyl-carrier protein] + NADP+ <=> 3-Oxododecanoyl-[acp] + NADPH + H+ (R04964, EC 1.1.1.100). Catalysed by 3-oxoacyl-[acyl-carrier protein] reductase: L1999_05645, fabG, L1999_08845, L1999_09085, L1999_19575, L1999_24585.
19. (3R)-3-Hydroxydodecanoyl-[acyl-carrier protein] <=> trans-Dodec-2-enoyl-[acp]. (3R)-3-Hydroxydodecanoyl-[acyl-carrier protein] <=> trans-Dodec-2-enoyl-[acp] + H2O (R04965, EC 4.2.1.59). Catalysed by 3-hydroxyacyl-[acyl-carrier-protein] dehydratase: fabZ.
20. trans-Dodec-2-enoyl-[acp] <=> Dodecanoyl-[acyl-carrier protein]. Dodecanoyl-[acyl-carrier protein] + NAD+ <=> trans-Dodec-2-enoyl-[acp] + NADH + H+ (R04724, EC 1.3.1.9). Catalysed by enoyl-[acyl-carrier protein] reductase I: fabI; enoyl-[acyl-carrier protein] reductase II: L1999_29020. Alternatively: Dodecanoyl-[acyl-carrier protein] + NADP+ <=> trans-Dodec-2-enoyl-[acp] + NADPH + H+ (R04725, EC 1.3.1.10, 1.3.1.104). Catalysed by enoyl-[acyl-carrier protein] reductase I: fabI; enoyl-[acyl-carrier protein] reductase III: fabL.
21. Dodecanoyl-[acyl-carrier protein] + Malonyl-[acyl-carrier protein] => 3-Oxotetradecanoyl-[acp]. Dodecanoyl-[acyl-carrier protein] + Malonyl-[acyl-carrier protein] <=> 3-Oxotetradecanoyl-[acp] + CO2 + Acyl-carrier protein (R04726, EC 2.3.1.179). Catalysed by 3-oxoacyl-[acyl-carrier-protein] synthase II: fabF.
22. 3-Oxotetradecanoyl-[acp] <=> (3R)-3-Hydroxytetradecanoyl-[acyl-carrier protein]. (3R)-3-Hydroxytetradecanoyl-[acyl-carrier protein] + NADP+ <=> 3-Oxotetradecanoyl-[acp] + NADPH + H+ (R04566, EC 1.1.1.100). Catalysed by 3-oxoacyl-[acyl-carrier protein] reductase: L1999_05645, fabG, L1999_08845, L1999_09085, L1999_19575, L1999_24585.
23. (3R)-3-Hydroxytetradecanoyl-[acyl-carrier protein] <=> trans-Tetradec-2-enoyl-[acp]. (3R)-3-Hydroxytetradecanoyl-[acyl-carrier protein] <=> trans-Tetradec-2-enoyl-[acp] + H2O (R04568, EC 4.2.1.59). Catalysed by 3-hydroxyacyl-[acyl-carrier-protein] dehydratase: fabZ.
24. trans-Tetradec-2-enoyl-[acp] <=> Tetradecanoyl-[acp]. Tetradecanoyl-[acp] + NAD+ <=> trans-Tetradec-2-enoyl-[acp] + NADH + H+ (R04966, EC 1.3.1.9). Catalysed by enoyl-[acyl-carrier protein] reductase I: fabI; enoyl-[acyl-carrier protein] reductase II: L1999_29020. Alternatively: Tetradecanoyl-[acp] + NADP+ <=> trans-Tetradec-2-enoyl-[acp] + NADPH + H+ (R04967, EC 1.3.1.10, 1.3.1.104). Catalysed by enoyl-[acyl-carrier protein] reductase I: fabI; enoyl-[acyl-carrier protein] reductase III: fabL.
25. Tetradecanoyl-[acp] + Malonyl-[acyl-carrier protein] => 3-Oxohexadecanoyl-[acp]. Tetradecanoyl-[acp] + Malonyl-[acyl-carrier protein] <=> 3-Oxohexadecanoyl-[acp] + CO2 + Acyl-carrier protein (R04968, EC 2.3.1.179). Catalysed by 3-oxoacyl-[acyl-carrier-protein] synthase II: fabF.
26. 3-Oxohexadecanoyl-[acp] <=> (3R)-3-Hydroxypalmitoyl-[acyl-carrier protein]. (3R)-3-Hydroxypalmitoyl-[acyl-carrier protein] + NADP+ <=> 3-Oxohexadecanoyl-[acp] + NADPH + H+ (R04543, EC 1.1.1.100). Catalysed by 3-oxoacyl-[acyl-carrier protein] reductase: L1999_05645, fabG, L1999_08845, L1999_09085, L1999_19575, L1999_24585.
27. (3R)-3-Hydroxypalmitoyl-[acyl-carrier protein] <=> trans-Hexadec-2-enoyl-[acp]. (3R)-3-Hydroxypalmitoyl-[acyl-carrier protein] <=> trans-Hexadec-2-enoyl-[acp] + H2O (R04544, EC 4.2.1.59). Catalysed by 3-hydroxyacyl-[acyl-carrier-protein] dehydratase: fabZ.
28. trans-Hexadec-2-enoyl-[acp] <=> Hexadecanoyl-[acp]. Hexadecanoyl-[acp] + NAD+ <=> trans-Hexadec-2-enoyl-[acp] + NADH + H+ (R04969, EC 1.3.1.9). Catalysed by enoyl-[acyl-carrier protein] reductase I: fabI; enoyl-[acyl-carrier protein] reductase II: L1999_29020. Alternatively: Hexadecanoyl-[acp] + NADP+ <=> trans-Hexadec-2-enoyl-[acp] + NADPH + H+ (R04970, EC 1.3.1.10, 1.3.1.104). Catalysed by enoyl-[acyl-carrier protein] reductase I: fabI; enoyl-[acyl-carrier protein] reductase III: fabL.

## Fatty acid biosynthesis, initiation (module M00082, complete in this genome)
1. Acetyl-CoA <=> Malonyl-CoA. ATP + Acetyl-CoA + HCO3- <=> ADP + Orthophosphate + Malonyl-CoA (R00742, EC 6.4.1.2). Catalysed by acetyl-CoA carboxylase, biotin carboxylase subunit: L1999_08160, accC (L1999_21250); acetyl-CoA carboxylase carboxyl transferase subunit alpha: accA (L1999_23065); acetyl-CoA carboxylase carboxyl transferase subunit beta: accD (L1999_23070); acetyl-CoA carboxylase biotin carboxyl carrier protein: accB (L1999_21255), L1999_08165.
2. Malonyl-CoA => Malonyl-[acyl-carrier protein]. Malonyl-CoA + Acyl-carrier protein <=> CoA + Malonyl-[acyl-carrier protein] (R01626, EC 2.3.1.39). Catalysed by [acyl-carrier-protein] S-malonyltransferase: fabD (L1999_08525).
3. From the substrate of step 1: Acetyl-CoA => Acetyl-[acyl-carrier protein]. Reaction R01624. No gene is listed for this step.
4. Acetyl-[acyl-carrier protein] + Malonyl-[acyl-carrier protein] => Acetoacetyl-[acp]. Reaction R04355 (fabF), as in step 1 of module M00083.
  Alternative to steps 3-4: Acetyl-CoA + Malonyl-[acyl-carrier protein] => Acetoacetyl-[acp]. Acetyl-CoA + Malonyl-[acyl-carrier protein] <=> Acetoacetyl-[acp] + CoA + CO2 (R10707, EC 2.3.1.180). Catalysed by 3-oxoacyl-[acyl-carrier-protein] synthase III: L1999_06285, L1999_23855.

## Further reactions
  Hexadecanoic acid => Palmitoyl-CoA. ATP + Hexadecanoic acid + CoA <=> AMP + Palmitoyl-CoA + Diphosphate (R01280, EC 6.2.1.3). Catalysed by long-chain-fatty-acid---CoA ligase: L1999_06030, L1999_07425, L1999_11835, L1999_22835.
  Acyl-[acyl-carrier protein] + Malonyl-[acyl-carrier protein] => 3-Oxoacyl-[acyl-carrier protein]. Acyl-[acyl-carrier protein] + Malonyl-[acyl-carrier protein] <=> 3-Oxoacyl-[acyl-carrier protein] + CO2 + Acyl-carrier protein (R02768, EC 2.3.1.179). Catalysed by 3-oxoacyl-[acyl-carrier-protein] synthase II: fabF.
  3-Oxoacyl-[acyl-carrier protein] <=> (3R)-3-Hydroxyacyl-[acyl-carrier protein]. (3R)-3-Hydroxyacyl-[acyl-carrier protein] + NADP+ <=> 3-Oxoacyl-[acyl-carrier protein] + NADPH + H+ (R02767, EC 1.1.1.100). Catalysed by 3-oxoacyl-[acyl-carrier protein] reductase: L1999_05645, fabG, L1999_08845, L1999_09085, L1999_19575, L1999_24585.
  (3R)-3-Hydroxyacyl-[acyl-carrier protein] <=> trans-2,3-Dehydroacyl-[acyl-carrier protein]. (3R)-3-Hydroxyacyl-[acyl-carrier protein] <=> trans-2,3-Dehydroacyl-[acyl-carrier protein] + H2O (R10208, EC 4.2.1.59). Catalysed by 3-hydroxyacyl-[acyl-carrier-protein] dehydratase: fabZ.
  trans-2,3-Dehydroacyl-[acyl-carrier protein] <=> Acyl-[acyl-carrier protein]. Acyl-[acyl-carrier protein] + NAD+ <=> trans-2,3-Dehydroacyl-[acyl-carrier protein] + NADH + H+ (R01403, EC 1.3.1.9). Catalysed by enoyl-[acyl-carrier protein] reductase I: fabI; enoyl-[acyl-carrier protein] reductase II: L1999_29020.
  trans-2,3-Dehydroacyl-[acyl-carrier protein] <=> Acyl-[acyl-carrier protein]. Acyl-[acyl-carrier protein] + NADP+ <=> trans-2,3-Dehydroacyl-[acyl-carrier protein] + NADPH + H+ (R01404, EC 1.3.1.10, 1.3.1.104). Catalysed by enoyl-[acyl-carrier protein] reductase I: fabI; enoyl-[acyl-carrier protein] reductase III: fabL.
  Hexadecanoyl-[acp] + Malonyl-[acyl-carrier protein] => 3-Oxostearoyl-[acp]. Hexadecanoyl-[acp] + Malonyl-[acyl-carrier protein] <=> 3-Oxostearoyl-[acp] + Acyl-carrier protein + CO2 (R07762, EC 2.3.1.179). Catalysed by 3-oxoacyl-[acyl-carrier-protein] synthase II: fabF.
  3-Oxostearoyl-[acp] <=> (3R)-3-Hydroxyoctadecanoyl-[acyl-carrier protein]. 3-Oxostearoyl-[acp] + NADPH + H+ <=> (3R)-3-Hydroxyoctadecanoyl-[acyl-carrier protein] + NADP+ (R07763, EC 1.1.1.100). Catalysed by 3-oxoacyl-[acyl-carrier protein] reductase: L1999_05645, fabG, L1999_08845, L1999_09085, L1999_19575, L1999_24585.
  (3R)-3-Hydroxyoctadecanoyl-[acyl-carrier protein] <=> (2E)-Octadecenoyl-[acp]. (3R)-3-Hydroxyoctadecanoyl-[acyl-carrier protein] <=> (2E)-Octadecenoyl-[acp] + H2O (R07764, EC 2.3.1.-, 4.2.1.-). Catalysed by 3-hydroxyacyl-[acyl-carrier-protein] dehydratase: fabZ.
  (2E)-Octadecenoyl-[acp] <=> Octadecanoyl-[acyl-carrier protein]. (2E)-Octadecenoyl-[acp] + NADH + H+ <=> Octadecanoyl-[acyl-carrier protein] + NAD+ (R07765, EC 1.3.1.9). Catalysed by enoyl-[acyl-carrier protein] reductase I: fabI; enoyl-[acyl-carrier protein] reductase II: L1999_29020.
  Long-chain fatty acid => Long-chain acyl-CoA. ATP + Long-chain fatty acid + CoA <=> AMP + Diphosphate + Long-chain acyl-CoA (R00390, EC 6.2.1.3). Catalysed by long-chain-fatty-acid---CoA ligase: L1999_06030, L1999_07425, L1999_11835, L1999_22835.

## Other genes on the map
  acpP (L1999_08535): acyl carrier protein [K02078]
  acpP (L1999_12385): acyl carrier protein [K02078]

## Modules complete in this genome
  beta-Oxidation, acyl-CoA synthesis (M00086)
  Fatty acid biosynthesis, initiation (M00082)
  Fatty acid biosynthesis, elongation (M00083)
